(S)-3-hydroxy-3-methylglutaryl-CoA degradation in Kineobactrum sediminis

Class: Metabolic intermediate metabolism. Proteins placed by automatic annotation (unreviewed entries).

Sub-pathway: acetoacetate from (S)-3-hydroxy-3-methylglutaryl-CoA
Step 1 of 1: hydroxymethylglutaryl-CoA lyase (EC 4.1.3.4). Genes: CWI75_17700 (A0A2N5XY22)
  (3S)-3-hydroxy-3-methylglutaryl-CoA = acetoacetate + acetyl-CoA [RHEA:24404]
